# Nucleotide metabolism > purines > catabolism > xanthine dehydrogenase (XDH)

Organism: Actinidia chinensis
Source: MapMan bin assignment (PLAZA 5.0)

Genes assigned to this bin (1):
- Actinidia16323

Identifier: 6.1.5.4
Parent bin: Nucleotide metabolism > purines > catabolism
